External stimuli response > pathogen > effector-triggered immunity (ETI) network > TNL-mediated effector-triggered immunity
Acer truncatum, MapMan bin assignment (PLAZA 5.0)

Identifier: 26.9.2.1
Parent bin: External stimuli response > pathogen > effector-triggered immunity (ETI) network
Child terms with annotated genes: External stimuli response > pathogen > effector-triggered immunity (ETI) network > TNL-mediated effector-triggered immunity > effector receptor (NLR) (19); External stimuli response > pathogen > effector-triggered immunity (ETI) network > TNL-mediated effector-triggered immunity > regulatory protein (ADR) (1)

External stimuli response > pathogen > effector-triggered immunity (ETI) network > TNL-mediated effector-triggered immunity > effector receptor (NLR) (19):
- Atru.chr6.289
- Atru.chr13.2539
- Atru.chr6.736
- Atru.chr10.815
- Atru.chr12.802
- Atru.chr10.1175
- Atru.chr4.202
- Atru.chr10.830
- Atru.chr12.1321
- Atru.chr2.279
- Atru.chr3.3435
- Atru.chr12.1320
- Atru.chr2.44
- Atru.chr5.3398
- Atru.chr5.3401
- Atru.chr4.56
- Atru.chr12.399
- Atru.chr10.819
- Atru.chr11.83

External stimuli response > pathogen > effector-triggered immunity (ETI) network > TNL-mediated effector-triggered immunity > regulatory protein (ADR) (1):
Atru.chr13.609
